# Lus10040447.g targets

Organism: Linum usitatissimum
Source: PlantRegMap
Method: promoter motif matches that lie in conserved elements or pass the FunTFBS conservation filter

Targets with a functional binding site (FunTFBS) (14):
Lus10001272.g, Lus10004006.g, Lus10009474.g, Lus10012925.g, Lus10015084.g, Lus10019432.g, Lus10020843.g, Lus10024393.g, Lus10024673.g, Lus10027397.g, Lus10027928.g, Lus10036548.g, Lus10037382.g, Lus10039755.g
